Organism: Micromonospora mirobrigensis. Proteins placed by automatic annotation (unreviewed entries).

Sub-pathway: IMP from hypoxanthine
Step 1 of 1: hypoxanthine phosphoribosyltransferase (EC 2.4.2.8). Genes: GA0070564_106133 (A0A1C4ZQ02)
  GMP + diphosphate = guanine + 5-phospho-alpha-D-ribose 1-diphosphate [RHEA:25424]
  IMP + diphosphate = hypoxanthine + 5-phospho-alpha-D-ribose 1-diphosphate [RHEA:17973]

Pathway: IMP biosynthesis via salvage pathway (purine metabolism) in Micromonospora mirobrigensis.
